3',5'-cyclic AMP degradation in Phascolarctos cinereus

Class: Purine metabolism. Proteins placed by automatic annotation (unreviewed entries).

Sub-pathway: AMP from 3',5'-cyclic AMP
Step 1 of 1: 3',5'-cyclic-AMP phosphodiesterase (EC 3.1.4.53). Genes: LOC110202749 (A0A6P5JK70), PDE4B (A0A6P5KSF8), PDE4A (A0A6P5KXV5), PDE8B (A0A6P5L725), PDE4C (A0A6P5M1G2)
  3',5'-cyclic AMP + H2O = AMP + H(+) [RHEA:25277]

Not placed at a step:
Other members. Genes: PDE8A (A0A6P5IIU0)
